Pathway: Fatty acid degradation - Camelus bactrianus (Bactrian camel)
KEGG pathway cbai00071
Organism: Camelus bactrianus (Bactrian camel) (Eukaryotes > Animals > Mammals > Artiodactyla)
The steps and any description are KEGG's general ones. This genome's genes are matched to them by orthology.
Class: Metabolism > Lipid metabolism

beta-Oxidation (module M00087, complete in this genome)
1. Palmitoyl-CoA => trans-Hexadec-2-enoyl-CoA. Palmitoyl-CoA + FAD <=> trans-Hexadec-2-enoyl-CoA + FADH2 (R01279, EC 1.3.3.6, 1.3.8.7, 1.3.8.8, 1.3.8.9). Catalysed by acyl-CoA oxidase: ACOX1 (105065635), ACOX3 (105072610); acyl-CoA dehydrogenase: ACADM (105075526); long-chain-acyl-CoA dehydrogenase: ACADL (105072946); very long chain acyl-CoA dehydrogenase: ACADVL (105077481).
2. trans-Hexadec-2-enoyl-CoA <=> (S)-3-Hydroxyhexadecanoyl-CoA. (S)-3-Hydroxyhexadecanoyl-CoA <=> trans-Hexadec-2-enoyl-CoA + H2O (R04738, EC 4.2.1.17). Catalysed by enoyl-CoA hydratase: ECHS1 (105066949); enoyl-CoA hydratase / 3-hydroxyacyl-CoA dehydrogenase / 3,2-trans-enoyl-CoA isomerase: EHHADH (105072312); enoyl-CoA hydratase / long-chain 3-hydroxyacyl-CoA dehydrogenase: HADHA (105063860).
3. (S)-3-Hydroxyhexadecanoyl-CoA <=> 3-Oxopalmitoyl-CoA. (S)-3-Hydroxyhexadecanoyl-CoA + NAD+ <=> 3-Oxopalmitoyl-CoA + NADH + H+ (R04737, EC 1.1.1.211, 1.1.1.35). Catalysed by 3-hydroxyacyl-CoA dehydrogenase: HADH (105067990); enoyl-CoA hydratase / 3-hydroxyacyl-CoA dehydrogenase / 3,2-trans-enoyl-CoA isomerase: EHHADH; enoyl-CoA hydratase / long-chain 3-hydroxyacyl-CoA dehydrogenase: HADHA.
4. 3-Oxopalmitoyl-CoA <=> Tetradecanoyl-CoA + Acetyl-CoA. Tetradecanoyl-CoA + Acetyl-CoA <=> CoA + 3-Oxopalmitoyl-CoA (R03991, EC 2.3.1.16). Catalysed by acetyl-CoA acyltransferase 2: ACAA2 (105073958); acetyl-CoA acyltransferase: HADHB (105063858); acetyl-CoA acyltransferase 1: ACAA1 (105061727).
5. Tetradecanoyl-CoA => trans-Tetradec-2-enoyl-CoA. Tetradecanoyl-CoA + FAD <=> trans-Tetradec-2-enoyl-CoA + FADH2 (R03990, EC 1.3.3.6, 1.3.8.7, 1.3.8.8, 1.3.8.9). Catalysed by acyl-CoA oxidase: ACOX1, ACOX3; acyl-CoA dehydrogenase: ACADM; long-chain-acyl-CoA dehydrogenase: ACADL; very long chain acyl-CoA dehydrogenase: ACADVL.
6. trans-Tetradec-2-enoyl-CoA <=> (S)-3-Hydroxytetradecanoyl-CoA. (S)-3-Hydroxytetradecanoyl-CoA <=> trans-Tetradec-2-enoyl-CoA + H2O (R04740, EC 4.2.1.17). Catalysed by enoyl-CoA hydratase: ECHS1; enoyl-CoA hydratase / 3-hydroxyacyl-CoA dehydrogenase / 3,2-trans-enoyl-CoA isomerase: EHHADH; enoyl-CoA hydratase / long-chain 3-hydroxyacyl-CoA dehydrogenase: HADHA.
7. (S)-3-Hydroxytetradecanoyl-CoA <=> 3-Oxotetradecanoyl-CoA. (S)-3-Hydroxytetradecanoyl-CoA + NAD+ <=> 3-Oxotetradecanoyl-CoA + NADH (R04739, EC 1.1.1.211, 1.1.1.35). Catalysed by 3-hydroxyacyl-CoA dehydrogenase: HADH; enoyl-CoA hydratase / 3-hydroxyacyl-CoA dehydrogenase / 3,2-trans-enoyl-CoA isomerase: EHHADH; enoyl-CoA hydratase / long-chain 3-hydroxyacyl-CoA dehydrogenase: HADHA.
8. 3-Oxotetradecanoyl-CoA <=> Lauroyl-CoA + Acetyl-CoA. Lauroyl-CoA + Acetyl-CoA <=> CoA + 3-Oxotetradecanoyl-CoA (R03858, EC 2.3.1.16). Catalysed by acetyl-CoA acyltransferase 2: ACAA2; acetyl-CoA acyltransferase: HADHB; acetyl-CoA acyltransferase 1: ACAA1.
9. Lauroyl-CoA => 2-trans-Dodecenoyl-CoA. Lauroyl-CoA + FAD <=> 2-trans-Dodecenoyl-CoA + FADH2 (R03857, EC 1.3.3.6, 1.3.8.7, 1.3.8.8). Catalysed by acyl-CoA oxidase: ACOX1, ACOX3; acyl-CoA dehydrogenase: ACADM; long-chain-acyl-CoA dehydrogenase: ACADL.
10. 2-trans-Dodecenoyl-CoA <=> (S)-3-Hydroxydodecanoyl-CoA. (S)-3-Hydroxydodecanoyl-CoA <=> 2-trans-Dodecenoyl-CoA + H2O (R04170, EC 4.2.1.17). Catalysed by enoyl-CoA hydratase: ECHS1; enoyl-CoA hydratase / 3-hydroxyacyl-CoA dehydrogenase / 3,2-trans-enoyl-CoA isomerase: EHHADH; enoyl-CoA hydratase / long-chain 3-hydroxyacyl-CoA dehydrogenase: HADHA.
11. (S)-3-Hydroxydodecanoyl-CoA <=> 3-Oxododecanoyl-CoA. (S)-3-Hydroxydodecanoyl-CoA + NAD+ <=> 3-Oxododecanoyl-CoA + NADH + H+ (R04741, EC 1.1.1.211, 1.1.1.35). Catalysed by 3-hydroxyacyl-CoA dehydrogenase: HADH; enoyl-CoA hydratase / 3-hydroxyacyl-CoA dehydrogenase / 3,2-trans-enoyl-CoA isomerase: EHHADH; enoyl-CoA hydratase / long-chain 3-hydroxyacyl-CoA dehydrogenase: HADHA.
12. 3-Oxododecanoyl-CoA <=> Decanoyl-CoA + Acetyl-CoA. Decanoyl-CoA + Acetyl-CoA <=> CoA + 3-Oxododecanoyl-CoA (R04742, EC 2.3.1.16). Catalysed by acetyl-CoA acyltransferase 2: ACAA2; acetyl-CoA acyltransferase: HADHB; acetyl-CoA acyltransferase 1: ACAA1.
13. Decanoyl-CoA => trans-Dec-2-enoyl-CoA. Decanoyl-CoA + FAD <=> trans-Dec-2-enoyl-CoA + FADH2 (R04754, EC 1.3.3.6, 1.3.8.7, 1.3.8.8). Catalysed by acyl-CoA oxidase: ACOX1, ACOX3; acyl-CoA dehydrogenase: ACADM; long-chain-acyl-CoA dehydrogenase: ACADL.
14. trans-Dec-2-enoyl-CoA <=> (S)-Hydroxydecanoyl-CoA. (S)-Hydroxydecanoyl-CoA <=> trans-Dec-2-enoyl-CoA + H2O (R04744, EC 4.2.1.17). Catalysed by enoyl-CoA hydratase: ECHS1; enoyl-CoA hydratase / 3-hydroxyacyl-CoA dehydrogenase / 3,2-trans-enoyl-CoA isomerase: EHHADH; enoyl-CoA hydratase / long-chain 3-hydroxyacyl-CoA dehydrogenase: HADHA.
15. (S)-Hydroxydecanoyl-CoA <=> 3-Oxodecanoyl-CoA. (S)-Hydroxydecanoyl-CoA + NAD+ <=> 3-Oxodecanoyl-CoA + NADH + H+ (R04743, EC 1.1.1.211, 1.1.1.35). Catalysed by 3-hydroxyacyl-CoA dehydrogenase: HADH; enoyl-CoA hydratase / 3-hydroxyacyl-CoA dehydrogenase / 3,2-trans-enoyl-CoA isomerase: EHHADH; enoyl-CoA hydratase / long-chain 3-hydroxyacyl-CoA dehydrogenase: HADHA.
16. 3-Oxodecanoyl-CoA <=> Octanoyl-CoA + Acetyl-CoA. Octanoyl-CoA + Acetyl-CoA <=> CoA + 3-Oxodecanoyl-CoA (R03778, EC 2.3.1.16). Catalysed by acetyl-CoA acyltransferase 2: ACAA2; acetyl-CoA acyltransferase: HADHB; acetyl-CoA acyltransferase 1: ACAA1.
17. Octanoyl-CoA => trans-Oct-2-enoyl-CoA. Octanoyl-CoA + FAD <=> trans-Oct-2-enoyl-CoA + FADH2 (R03777, EC 1.3.3.6, 1.3.8.7, 1.3.8.8). Catalysed by acyl-CoA oxidase: ACOX1, ACOX3; acyl-CoA dehydrogenase: ACADM; long-chain-acyl-CoA dehydrogenase: ACADL.
18. trans-Oct-2-enoyl-CoA <=> (S)-3-Hydroxyoctanoyl-CoA. (S)-3-Hydroxyoctanoyl-CoA <=> trans-Oct-2-enoyl-CoA + H2O (R04746, EC 4.2.1.17). Catalysed by enoyl-CoA hydratase: ECHS1; enoyl-CoA hydratase / 3-hydroxyacyl-CoA dehydrogenase / 3,2-trans-enoyl-CoA isomerase: EHHADH; enoyl-CoA hydratase / long-chain 3-hydroxyacyl-CoA dehydrogenase: HADHA.
19. (S)-3-Hydroxyoctanoyl-CoA <=> 3-Oxooctanoyl-CoA. (S)-3-Hydroxyoctanoyl-CoA + NAD+ <=> 3-Oxooctanoyl-CoA + NADH + H+ (R04745, EC 1.1.1.211, 1.1.1.35). Catalysed by 3-hydroxyacyl-CoA dehydrogenase: HADH; enoyl-CoA hydratase / 3-hydroxyacyl-CoA dehydrogenase / 3,2-trans-enoyl-CoA isomerase: EHHADH; enoyl-CoA hydratase / long-chain 3-hydroxyacyl-CoA dehydrogenase: HADHA.
20. 3-Oxooctanoyl-CoA <=> Hexanoyl-CoA + Acetyl-CoA. Hexanoyl-CoA + Acetyl-CoA <=> CoA + 3-Oxooctanoyl-CoA (R04747, EC 2.3.1.16). Catalysed by acetyl-CoA acyltransferase 2: ACAA2; acetyl-CoA acyltransferase: HADHB; acetyl-CoA acyltransferase 1: ACAA1.
21. Hexanoyl-CoA => trans-Hex-2-enoyl-CoA. Hexanoyl-CoA + FAD <=> trans-Hex-2-enoyl-CoA + FADH2 (R04751, EC 1.3.3.6, 1.3.8.1, 1.3.8.5, 1.3.8.7, 1.3.8.8). Catalysed by acyl-CoA oxidase: ACOX1, ACOX3; butyryl-CoA dehydrogenase: ACADS (105080697); acyl-CoA dehydrogenase: ACADM; long-chain-acyl-CoA dehydrogenase: ACADL; short-chain 2-methylacyl-CoA dehydrogenase: ACADSB (105067638).
22. trans-Hex-2-enoyl-CoA <=> (S)-Hydroxyhexanoyl-CoA. (S)-Hydroxyhexanoyl-CoA <=> trans-Hex-2-enoyl-CoA + H2O (R04749, EC 4.2.1.17). Catalysed by enoyl-CoA hydratase: ECHS1; enoyl-CoA hydratase / 3-hydroxyacyl-CoA dehydrogenase / 3,2-trans-enoyl-CoA isomerase: EHHADH; enoyl-CoA hydratase / long-chain 3-hydroxyacyl-CoA dehydrogenase: HADHA.
23. (S)-Hydroxyhexanoyl-CoA <=> 3-Oxohexanoyl-CoA. (S)-Hydroxyhexanoyl-CoA + NAD+ <=> 3-Oxohexanoyl-CoA + NADH + H+ (R04748, EC 1.1.1.211, 1.1.1.35). Catalysed by 3-hydroxyacyl-CoA dehydrogenase: HADH; enoyl-CoA hydratase / 3-hydroxyacyl-CoA dehydrogenase / 3,2-trans-enoyl-CoA isomerase: EHHADH; enoyl-CoA hydratase / long-chain 3-hydroxyacyl-CoA dehydrogenase: HADHA.
24. 3-Oxohexanoyl-CoA <=> Butanoyl-CoA + Acetyl-CoA. Acetyl-CoA + Butanoyl-CoA <=> CoA + 3-Oxohexanoyl-CoA (R01177, EC 2.3.1.16, 2.3.1.9). Catalysed by acetyl-CoA C-acetyltransferase: ACAT1 (105069025), ACAT2 (105077364); acetyl-CoA acyltransferase 2: ACAA2; acetyl-CoA acyltransferase: HADHB; acetyl-CoA acyltransferase 1: ACAA1.
25. Butanoyl-CoA => Crotonoyl-CoA. Butanoyl-CoA + FAD <=> FADH2 + Crotonoyl-CoA (R01175, EC 1.3.3.6, 1.3.8.1, 1.3.8.7). Catalysed by acyl-CoA oxidase: ACOX1, ACOX3; butyryl-CoA dehydrogenase: ACADS; acyl-CoA dehydrogenase: ACADM; short-chain 2-methylacyl-CoA dehydrogenase: ACADSB.
26. Crotonoyl-CoA <=> (S)-3-Hydroxybutanoyl-CoA. (S)-3-Hydroxybutanoyl-CoA <=> Crotonoyl-CoA + H2O (R03026, EC 4.2.1.17). Catalysed by enoyl-CoA hydratase: ECHS1; enoyl-CoA hydratase / 3-hydroxyacyl-CoA dehydrogenase / 3,2-trans-enoyl-CoA isomerase: EHHADH; enoyl-CoA hydratase / long-chain 3-hydroxyacyl-CoA dehydrogenase: HADHA.
27. (S)-3-Hydroxybutanoyl-CoA <=> Acetoacetyl-CoA. (S)-3-Hydroxybutanoyl-CoA + NAD+ <=> Acetoacetyl-CoA + NADH + H+ (R01975, EC 1.1.1.35). Catalysed by 3-hydroxyacyl-CoA dehydrogenase: HADH; enoyl-CoA hydratase / 3-hydroxyacyl-CoA dehydrogenase / 3,2-trans-enoyl-CoA isomerase: EHHADH.
28. Acetoacetyl-CoA <=> Acetyl-CoA. 2 Acetyl-CoA <=> CoA + Acetoacetyl-CoA (R00238, EC 2.3.1.16, 2.3.1.9). Catalysed by acetyl-CoA C-acetyltransferase: ACAT1, ACAT2; acetyl-CoA acyltransferase 2: ACAA2; acetyl-CoA acyltransferase: HADHB; acetyl-CoA acyltransferase 1: ACAA1.

Further reactions
Hexadecanoic acid <=> Palmitoyl-CoA. ATP + Hexadecanoic acid + CoA <=> AMP + Palmitoyl-CoA + Diphosphate (R01280, EC 6.2.1.3). Catalysed by long-chain-fatty-acid---CoA ligase: ACSL3 (105064063), ACSL1 (105067740), ACSL4 (105075754), ACSL5 (105080734), ACSL6 (105082095); long-chain-fatty-acid---CoA ligase: ACSBG1 (105069147), ACSBG2 (105078250).
L-Palmitoylcarnitine => Palmitoyl-CoA. Palmitoyl-CoA + L-Carnitine <=> CoA + L-Palmitoylcarnitine (R01923, EC 2.3.1.21). Catalysed by carnitine O-palmitoyltransferase 1, liver isoform: CPT1A (105070362); carnitine O-palmitoyltransferase 2: CPT2 (105066439); carnitine O-palmitoyltransferase 1, muscle isoform: CPT1B (105070820); carnitine O-palmitoyltransferase 1, brain isoform: CPT1C (105062644).
Glutaryl-CoA => Crotonoyl-CoA. Glutaryl-CoA + FAD <=> FADH2 + Crotonoyl-CoA + CO2 (R02487, EC 1.3.8.6). Catalysed by glutaryl-CoA dehydrogenase: GCDH (105068328).
cis,cis-3,6-Dodecadienoyl-CoA <=> trans,cis-Lauro-2,6-dienoyl-CoA (R04756, EC 5.3.3.8). Catalysed by enoyl-CoA hydratase / 3-hydroxyacyl-CoA dehydrogenase / 3,2-trans-enoyl-CoA isomerase: EHHADH; Delta3-Delta2-enoyl-CoA isomerase: ECI1 (105064925); Delta3-Delta2-enoyl-CoA isomerase: ECI2 (105079780).
Primary alcohol <=> Aldehyde. Primary alcohol + NAD+ <=> Aldehyde + NADH + H+ (R00623, EC 1.1.1.1). Catalysed by S-(hydroxymethyl)glutathione dehydrogenase / alcohol dehydrogenase: ADH5 (105067889); alcohol dehydrogenase 1/7: 105067894; alcohol dehydrogenase 6: ADH6 (105067892); alcohol dehydrogenase 4: ADH4 (105067890).
Aldehyde <=> Fatty acid. Aldehyde + NAD+ + H2O <=> Fatty acid + NADH + H+ (R00631, EC 1.2.1.3). Catalysed by aldehyde dehydrogenase (NAD+): ALDH2 (105080599), ALDH3A2 (105083956); aldehyde dehydrogenase family 9 member A1: ALDH9A1 (105068048); aldehyde dehydrogenase family 7 member A1: ALDH7A1 (105082073).
Fatty acid => omega-Hydroxy fatty acid. Fatty acid + Oxygen + [Reduced NADPH---hemoprotein reductase] <=> omega-Hydroxy fatty acid + [Oxidized NADPH---hemoprotein reductase] + H2O (R01348, EC 1.14.14.80). Catalysed by long-chain fatty acid omega-monooxygenase: CYP2U1 (105067942); long-chain fatty acid omega-monooxygenase: CYP4A11 (105065866).

Modules complete in this genome
beta-Oxidation, acyl-CoA synthesis (M00086)
beta-Oxidation (M00087)
